Organism: Longimicrobium terrae. Proteins placed by automatic annotation (unreviewed entries).

Sub-pathway: FMN from riboflavin (ATP route)
Step 1 of 1: riboflavin kinase (EC 2.7.1.26); FAD synthase (EC 2.7.7.2). Genes: HNQ61_005700 (A0A841H8K3)
  riboflavin + ATP = FMN + ADP + H(+) [RHEA:14357]
  FMN + ATP + H(+) = FAD + diphosphate [RHEA:17237]

Pathway: FMN biosynthesis (cofactor biosynthesis) in Longimicrobium terrae.
